Protein biosynthesis > organelle machinery > plastidial ribosome > small ribosomal subunit proteome > component psRPS16
Sorghum bicolor, MapMan bin assignment (PLAZA 5.0)

Identifier: 17.7.2.2.16
Parent bin: Protein biosynthesis > organelle machinery > plastidial ribosome > small ribosomal subunit proteome

Genes assigned to this bin (1):
- Sobic.002G044500
